Organism: Coffea canephora
Source: MapMan bin assignment (PLAZA 5.0)

Catalytic component PS (2):
Cc00_g01600, Cc00_g20390

Component NCT (1):
Cc07_g13210

Component PEN2 (3):
Cc07_g18520, Cc00_g31500, Cc00_g19040

Component APH1 (1):
Cc00_g09850

MapMan bin: Protein modification > targeting peptide maturation > endomembrane system > gamma secretase complex
Identifier: 18.11.1.5
Parent bin: Protein modification > targeting peptide maturation > endomembrane system
Child terms with annotated genes: Protein modification > targeting peptide maturation > endomembrane system > gamma secretase complex > catalytic component PS (2); Protein modification > targeting peptide maturation > endomembrane system > gamma secretase complex > component NCT (1); Protein modification > targeting peptide maturation > endomembrane system > gamma secretase complex > component PEN2 (3); Protein modification > targeting peptide maturation > endomembrane system > gamma secretase complex > component APH1 (1)
